Organism: Xiphophorus couchianus. Proteins placed by automatic annotation (unreviewed entries).

Member: trimethyllysine dioxygenase (EC 1.14.11.8). Genes: ENSXCOG00000005894.1 (A0A3B5LAY2)
  N(6),N(6),N(6)-trimethyl-L-lysine + 2-oxoglutarate + O2 = (3S)-3-hydroxy-N(6),N(6),N(6)-trimethyl-L-lysine + succinate + CO2 [RHEA:14181]
Member: gamma-butyrobetaine dioxygenase (EC 1.14.11.1). Genes: ENSXCOG00000013966.1 (A0A3B5M536)
  4-(trimethylamino)butanoate + 2-oxoglutarate + O2 = carnitine + succinate + CO2 [RHEA:24028]
Other members. Genes: ENSXCOG00000013966.1 (A0A3B5M338)

Pathway: carnitine biosynthesis (amine and polyamine biosynthesis) in Xiphophorus couchianus.
